Chromatin organisation > DNA methylation
Cucumis sativus L., MapMan bin assignment (PLAZA 5.0)

Identifier: 12.5
Parent bin: Chromatin organisation
Child terms with annotated genes: Chromatin organisation > DNA methylation > RNA-directed DNA methylation (RdDM) pathway (31); Chromatin organisation > DNA methylation > RNA-independent DNA methylation (11); Chromatin organisation > DNA methylation > ROS1-mediated DNA demethylation (9); Chromatin organisation > DNA methylation > cytosine methylation reader activities (8)

Chromatin organisation > DNA methylation > RNA-directed DNA methylation (RdDM) pathway (31):
- CsaV3_1G001660
- CsaV3_2G021080
- CsaV3_5G010570
- CsaV3_3G042610
- CsaV3_3G013040
- CsaV3_6G037800
- CsaV3_2G019630
- CsaV3_4G005330
- CsaV3_7G000340
- CsaV3_1G034300
- CsaV3_7G035340
- CsaV3_1G001400
- CsaV3_3G019830
- CsaV3_3G011580
- CsaV3_3G047970
- CsaV3_7G006920
- CsaV3_4G013380
- CsaV3_6G031860
- CsaV3_7G025070
- CsaV3_4G017350
- CsaV3_4G005370
- CsaV3_2G015070
- CsaV3_1G000340
- CsaV3_3G019600
- CsaV3_5G008130
- CsaV3_3G004950
- CsaV3_7G022840
- CsaV3_1G033480
- CsaV3_4G002220
- CsaV3_4G031740
- CsaV3_5G000480

Chromatin organisation > DNA methylation > RNA-independent DNA methylation (11):
CsaV3_1G042250, CsaV3_3G001160, CsaV3_3G019540, CsaV3_3G047340, CsaV3_4G005100, CsaV3_4G030410, CsaV3_5G012330, CsaV3_5G013990, CsaV3_6G002030, CsaV3_6G003880, CsaV3_7G016110

Chromatin organisation > DNA methylation > ROS1-mediated DNA demethylation (9):
- CsaV3_1G006430
- CsaV3_2G005100
- CsaV3_3G036780
- CsaV3_3G047250
- CsaV3_4G033210
- CsaV3_5G035660
- CsaV3_6G014730
- CsaV3_6G040410
- CsaV3_7G026680

Chromatin organisation > DNA methylation > cytosine methylation reader activities (8):
CsaV3_1G030350, CsaV3_1G034280, CsaV3_2G002970, CsaV3_2G009010, CsaV3_4G001590, CsaV3_7G028470, CsaV3_7G032420, CsaV3_UNG086680
